UDP-alpha-D-glucuronate biosynthesis in Rhodoglobus vestalii

Class: Nucleotide-sugar biosynthesis. Proteins placed by automatic annotation (unreviewed entries).

Sub-pathway: UDP-alpha-D-glucuronate from UDP-alpha-D-glucose
Step 1 of 1: UDP-glucose 6-dehydrogenase (EC 1.1.1.22). Genes: FB472_2394 (A0A8H2K8C2)
  UDP-alpha-D-glucose + 2 NAD(+) + H2O = UDP-alpha-D-glucuronate + 2 NADH + 3 H(+) [RHEA:23596]
